Two-component system - Burkholderia ambifaria AMMD
KEGG pathway bam02020
Organism: Burkholderia ambifaria AMMD (Prokaryotes > Bacteria > Betaproteobacteria > Burkholderia)
Projected from a reference pathway through KEGG orthologs, so not all of it need apply to this organism.
Class: Environmental Information Processing > Signal transduction

Two-component signal transduction systems enable bacteria to sense, respond, and adapt to changes in their environment or in their intracellular state. Each two-component system consists of a sensor protein-histidine kinase (HK) and a response regulator (RR). In the prototypical two-component pathway, the sensor HK phosphorylates its own conserved His residue in response to a signal(s) in the environment. Subsequently, the phosphoryl group of HK is transferred onto a specific Asp residue on the RR. The activated RR can then effect changes in cellular physiology, often by regulating gene expression. Two-component pathways thus often enable cells to sense and respond to stimuli by inducing changes in transcription.

## Interactions and regulation (reference wiring, genes placed by orthology)
* Orthophosphate is linked to Bamb_1183 [phoR] (relation type not given).
* Bamb_1183 [phoR] activates Bamb_1182 [phoB]/Bamb_5869 [phoB] by phosphorylation.
* Potassium cation is linked to Bamb_1927 [envZ]/Bamb_2445 [envZ] (relation type not given).
* Bamb_1927 [envZ]/Bamb_2445 [envZ] activates Bamb_1926 [ompR]/Bamb_2446 [ompR] by phosphorylation.
* Bamb_1442 [regX3] induces expression of Bamb_1177 [pstS].
* D-Glucose is linked to Bamb_5151 [rcsC]/Bamb_5153 [rcsC] (relation type not given).
* Copper is linked to Bamb_3707 [cusS]/Bamb_5185 [cusS]/Bamb_5987 [cusS] (relation type not given).
* Bamb_3707 [cusS]/Bamb_5185 [cusS]/Bamb_5987 [cusS] activates Bamb_3708 [cusR]/Bamb_5186 [cusR]/Bamb_5988 [cusR] by phosphorylation.
* Bamb_3708 [cusR]/Bamb_5186 [cusR]/Bamb_5988 [cusR] induces expression of Bamb_5180 [cusC], Bamb_5183 [cusF], Bamb_5181 [cusB] and Bamb_5182 [cusA].
* Potassium cation activates Bamb_2323 [kdpD].
* Bamb_2323 [kdpD] activates Bamb_2322 [kdpE] by phosphorylation.
* Bamb_2322 [kdpE] induces expression of Bamb_2326 [kdpA], Bamb_2325 [kdpB] and Bamb_2324 [kdpC].
* Bamb_0023 [tctE]/Bamb_3670 [tctE]/Bamb_5324 [tctE] activates Bamb_0022 [tctD]/Bamb_3669 [tctD]/Bamb_5325 [tctD] by phosphorylation.
* Bamb_2054 [glnD] activates Bamb_2456 [glnB].
* Bamb_2456 [glnB] activates Bamb_2185 [glnL].
* Bamb_2185 [glnL] activates Bamb_2184 [glnG] by phosphorylation.
* Bamb_2184 [glnG] induces expression of Bamb_2186 [glnA] group (Bamb_2186 [glnA], Bamb_2201 [glnA], Bamb_3041 [glnA], Bamb_4278 [glnA]).
* Nitrogen is linked to Bamb_2185 [glnL] and Bamb_3176 [ntrY] (relation type not given).
* Bamb_3176 [ntrY] activates Bamb_3175 [ntrX] by phosphorylation.
* Succinate/(S)-Malate/L-Aspartate is linked to Bamb_2927 [dctB]/Bamb_4691 [dctB] (relation type not given).
* Bamb_2927 [dctB]/Bamb_4691 [dctB] activates Bamb_2926 [dctD]/Bamb_4692 [dctD] by phosphorylation.
* Bamb_2926 [dctD]/Bamb_4692 [dctD] induces expression of Bamb_0541 [dctA] group (Bamb_0541 [dctA], Bamb_2928 [dctA], Bamb_5393 [dctA], Bamb_5625 [dctA]).
* Bamb_2851 [rpoN]/Bamb_5616 [rpoN] induces expression of Bamb_2693 [pilA].
* The complex of Bamb_0169 [cheA]/Bamb_3462 [cheA] + Bamb_4714 [aer] group (Bamb_4714 [aer], Bamb_4715 [aer], Bamb_0171 [tsr], Bamb_1508 [tsr], Bamb_4055 [tsr], Bamb_4834 [tsr], Bamb_5380 [tsr], Bamb_1247 [mcp], Bamb_1327 [mcp], Bamb_2891 [mcp], Bamb_3714 [mcp], Bamb_3790 [mcp], Bamb_4204 [mcp], Bamb_5471 [mcp], Bamb_6127 [mcp], Bamb_6352 [mcp]) + Bamb_0170 [cheW] activates Bamb_0168 [cheY]/Bamb_0175 [cheY]/Bamb_3466 [cheY] and Bamb_0174 [cheB] by phosphorylation.
* Bamb_0174 [cheB] inhibits Bamb_4714 [aer] group by demethylation.
* Bamb_0172 [cheR] activates Bamb_4714 [aer] group by methylation.
* The complex of Bamb_5513 [wspA] + Bamb_5514 [wspB]/Bamb_5516 [wspD] + Bamb_5517 [wspE] activates Bamb_3449 [wspR] and Bamb_3450 [wspF]/Bamb_5518 [wspF] by phosphorylation.
* Bamb_3450 [wspF]/Bamb_5518 [wspF] inhibits Bamb_5513 [wspA] by demethylation.
* Bamb_3449 [wspR] is linked to 3',5'-Cyclic diGMP (relation type not given).
* Bamb_5515 [wspC] activates Bamb_5513 [wspA] by methylation.
* Bamb_3141 [regB] activates Bamb_3140 [regA] by phosphorylation.
* Bamb_3140 [regA] induces expression of Bamb_0205 [CYC]/Bamb_2512 [CYC], Bamb_0359 [UQCRFS1], Bamb_0360 [CYTB], Bamb_0361 [CYC1], Bamb_2877 [cydA]/Bamb_4818 [cydA]/Bamb_5685 [cydA], Bamb_2878 [cydB]/Bamb_4819 [cydB]/Bamb_5684 [cydB] and Bamb_2879 [cydX].
* Bamb_3072 [flgM] inhibits Bamb_0185 [fliA].

## Genes
* Bamb_1183: PAS/PAC sensor signal transduction histidine kinase [K07636; EC 2.7.13.3]
* Bamb_1182: two component transcriptional regulator, winged helix family [K07657]
* Bamb_5869: two component transcriptional regulator, winged helix family [K07657]
* Bamb_1442: two component transcriptional regulator, winged helix family [K07776]
* Bamb_1177: phosphate ABC transporter substrate-binding protein, PhoT family [K02040]
* Bamb_1927: periplasmic sensor signal transduction histidine kinase [K07638; EC 2.7.13.3]
* Bamb_2445: periplasmic sensor signal transduction histidine kinase [K07638; EC 2.7.13.3]
* Bamb_1926: two component transcriptional regulator, winged helix family [K07659]
* Bamb_2446: two component transcriptional regulator, winged helix family [K07659]
* Bamb_1006: protease Do [K04771; EC 3.4.21.107]
* Bamb_2663: protease Do [K04771; EC 3.4.21.107]
* Bamb_3947: peptidase S1 and S6, chymotrypsin/Hap [K04771; EC 3.4.21.107]
* Bamb_1080: efflux transporter, RND family, MFP subunit [K07799]
* Bamb_1079: acriflavin resistance protein [K07788]
* Bamb_1078: acriflavin resistance protein [K07789]
* Bamb_3707: heavy metal sensor signal transduction histidine kinase [K07644; EC 2.7.13.3]
* Bamb_5185: heavy metal sensor signal transduction histidine kinase [K07644; EC 2.7.13.3]
* Bamb_5987: heavy metal sensor signal transduction histidine kinase [K07644; EC 2.7.13.3]
* Bamb_3708: two component heavy metal response transcriptional regulator, winged helix family [K07665]
* Bamb_5186: two component heavy metal response transcriptional regulator, winged helix family [K07665]
* Bamb_5988: two component heavy metal response transcriptional regulator, winged helix family [K07665]
* Bamb_5180: outer membrane efflux protein [K07796]
* Bamb_5183: efflux transporter, RND family, MFP subunit [K07810]
* Bamb_5181: efflux transporter, RND family, MFP subunit [K07798]
* Bamb_5182: heavy metal efflux pump, CzcA family [K07787]
* Bamb_0164: Flagellar transcriptional activator, FlhD subunit [K02403]
* Bamb_6190: putative flagellar transcriptional activator FlhD [K02403]
* Bamb_0165: Flagellar transcriptional activator, FlhC subunit [K02402]
* Bamb_0156: flagellin domain protein [K02406]
* Bamb_0185: RNA polymerase, sigma 28 subunit, SigD/FliA/WhiG [K02405]
* Bamb_0166: flagellar motor component-like protein [K02556]
* Bamb_5469: MotA/TolQ/ExbB proton channel [K02556]
* Bamb_2323: osmosensitive K+ channel signal transduction histidine kinase [K07646; EC 2.7.13.3]
* Bamb_2322: two component transcriptional regulator, winged helix family [K07667]
* Bamb_2326: potassium-transporting ATPase, A subunit [K01546]
* Bamb_2325: K+-transporting ATPase, B subunit [K01547; EC 7.2.2.6]
* Bamb_2324: potassium-transporting ATPase, C subunit [K01548]
* Bamb_0023: periplasmic sensor signal transduction histidine kinase [K07649; EC 2.7.13.3]
* Bamb_3670: periplasmic sensor signal transduction histidine kinase [K07649; EC 2.7.13.3]
* Bamb_5324: periplasmic sensor signal transduction histidine kinase [K07649; EC 2.7.13.3]
* Bamb_0022: two component transcriptional regulator, winged helix family [K07774]
* Bamb_3669: two component transcriptional regulator, winged helix family [K07774]
* Bamb_5325: two component transcriptional regulator, winged helix family [K07774]
* Bamb_2895: cytochrome oxidase assembly [K02259; EC 1.17.99.9]
* Bamb_3698: Levansucrase [K00692; EC 2.4.1.10]
* Bamb_6116: Levansucrase [K00692; EC 2.4.1.10]
* Bamb_0001: chromosomal replication initiator protein DnaA [K02313]
* Bamb_3932: protein of unknown function DUF470 [K14205; EC 2.3.2.3]
* Bamb_1520: efflux transporter, RND family, MFP subunit [K18094]
* Bamb_1521: transporter, hydrophobe/amphiphile efflux-1 (HAE1) family [K18095]
* Bamb_4016: peptidase M15D, vanX D-ala-D-ala dipeptidase [K08641; EC 3.4.13.22]
* Bamb_3308: HpcH/HpaI aldolase [K01644; EC 4.1.3.34]
* Bamb_6255: HpcH/HpaI aldolase [K01644; EC 4.1.3.34]
* Bamb_4690: Citrate carrier protein [K11616]
* Bamb_5711: respiratory nitrate reductase alpha subunit apoprotein [K00370; EC 1.7.5.1, 1.7.99.-]
* Bamb_5710: respiratory nitrate reductase beta subunit [K00371; EC 1.7.5.1, 1.7.99.-]
* Bamb_5708: respiratory nitrate reductase gamma subunit [K00374; EC 1.7.5.1, 1.7.99.-]
* Bamb_5709: respiratory nitrate reductase chaperone NarJ [K00373]
* Bamb_5329: periplasmic sensor signal transduction histidine kinase [K07675; EC 2.7.13.3]
* Bamb_5151: periplasmic sensor hybrid histidine kinase [K07677; EC 2.7.13.3]
* Bamb_5153: multi-sensor hybrid histidine kinase [K07677; EC 2.7.13.3]
* Bamb_2835: two component transcriptional regulator, LuxR family [K07687]
* Bamb_4205: two component transcriptional regulator, LuxR family [K07687]
* Bamb_5152: two component transcriptional regulator, LuxR family [K07687]
* Bamb_3100: two component transcriptional regulator, LuxR family [K07689]
* Bamb_6103: beta-lactamase [K01467; EC 3.5.2.6]
* Bamb_2472: Spore coat U domain protein [K27078]
* Bamb_2473: Spore coat U domain protein [K27078]
* Bamb_1525: pili assembly chaperone [K07346]
* Bamb_2474: P pilus assembly protein chaperone PapD-like protein [K07346]
* Bamb_2475: fimbrial biogenesis outer membrane usher protein [K07347]
* Bamb_2831: fimbrial biogenesis outer membrane usher protein [K07347]
* Bamb_4024: fimbrial biogenesis outer membrane usher protein [K07347]
* Bamb_1399: Flp/Fap pilin component [K02651]
* Bamb_3418: Flp/Fap pilin component [K02651]
* Bamb_6287: Flp/Fap pilin component [K02651]
* Bamb_6288: Flp/Fap pilin component [K02651]
* Bamb_1402: Flp pilus assembly protein CpaB family [K02279]
* Bamb_3420: Flp pilus assembly CpaB [K02279]
* Bamb_6291: Flp pilus assembly CpaB [K02279]
* Bamb_1403: type II and III secretion system protein [K02280]
* Bamb_3421: type II and III secretion system protein [K02280]
* Bamb_6292: type II and III secretion system protein [K02280]
* Bamb_1404: response regulator receiver protein [K02282]
* Bamb_3423: response regulator receiver protein [K02282]
* Bamb_6297: response regulator receiver protein [K02282]
* Bamb_1405: type II secretion system protein E [K02283; EC 7.4.2.8]
* Bamb_3424: type II secretion system protein E [K02283; EC 7.4.2.8]
* Bamb_6298: type II secretion system protein E [K02283; EC 7.4.2.8]
* Bamb_1406: type II secretion system protein [K12510]
* Bamb_3425: type II secretion system protein [K12510]
* Bamb_6299: type II secretion system protein [K12510]
* Bamb_1407: type II secretion system protein [K12511]
* Bamb_3426: type II secretion system protein [K12511]
* Bamb_6300: type II secretion system protein [K12511]
* Bamb_1408: Tetratricopeptide TPR_2 repeat protein [K27079]
* Bamb_1410: membrane protein [K27080]
* Bamb_2054: UTP-GlnB uridylyltransferase, GlnD [K00990; EC 2.7.7.59]
* Bamb_2456: nitrogen regulatory protein P-II [K04751]
* Bamb_2185: signal transduction histidine kinase, nitrogen specific, NtrB [K07708; EC 2.7.13.3]
* Bamb_2184: nitrogen metabolism transcriptional regulator, NtrC, Fis family [K07712]
* Bamb_2186: L-glutamine synthetase [K01915; EC 6.3.1.2]
* Bamb_2201: L-glutamine synthetase [K01915; EC 6.3.1.2]
* Bamb_3041: L-glutamine synthetase [K01915; EC 6.3.1.2]
* Bamb_4278: glutamine synthetase, catalytic region [K01915; EC 6.3.1.2]
* Bamb_3176: multi-sensor signal transduction histidine kinase [K13598; EC 2.7.13.3]
* Bamb_3175: response regulator receiver protein [K13599]
* Bamb_3747: conserved hypothetical protein [K02106]
* Bamb_1728: acetyl-CoA acetyltransferase [K00626; EC 2.3.1.9]
* Bamb_2824: acetyl-CoA acetyltransferase [K00626; EC 2.3.1.9]
* Bamb_5771: acetyl-CoA acetyltransferase / 3-ketoacyl-CoA thiolase [K00626; EC 2.3.1.9]
* Bamb_5969: acetyl-CoA acetyltransferase [K00626; EC 2.3.1.9]
* Bamb_2927: periplasmic sensor signal transduction histidine kinase [K10125; EC 2.7.13.3]
* Bamb_4691: periplasmic sensor signal transduction histidine kinase [K10125; EC 2.7.13.3]
* Bamb_2926: two component, sigma54 specific, transcriptional regulator, Fis family [K10126]
* Bamb_4692: two component, sigma54 specific, transcriptional regulator, Fis family [K10126]
* Bamb_0541: sodium:dicarboxylate symporter [K11103]
* Bamb_2928: sodium:dicarboxylate symporter [K11103]
* Bamb_5393: sodium:dicarboxylate symporter [K11103]
* Bamb_5625: sodium:dicarboxylate symporter [K11103]
* Bamb_2851: RNA polymerase, sigma 54 subunit, RpoN/SigL [K03092]
* Bamb_5616: RNA polymerase, sigma 54 subunit, RpoN/SigL [K03092]
* Bamb_2693: general secretion pathway protein H [K02650]
* Bamb_0172: MCP methyltransferase, CheR-type [K00575; EC 2.1.1.80]
* Bamb_1247: methyl-accepting chemotaxis sensory transducer [K03406]
* Bamb_1327: methyl-accepting chemotaxis sensory transducer [K03406]
* Bamb_2891: methyl-accepting chemotaxis sensory transducer [K03406]
* Bamb_3714: methyl-accepting chemotaxis sensory transducer [K03406]
* Bamb_3790: methyl-accepting chemotaxis sensory transducer [K03406]
* Bamb_4204: methyl-accepting chemotaxis sensory transducer [K03406]
* Bamb_5471: methyl-accepting chemotaxis sensory transducer [K03406]
* Bamb_6127: methyl-accepting chemotaxis sensory transducer [K03406]
* Bamb_6352: methyl-accepting chemotaxis sensory transducer [K03406]
* Bamb_0171: methyl-accepting chemotaxis sensory transducer [K05874]
* Bamb_1508: methyl-accepting chemotaxis sensory transducer [K05874]
* Bamb_4055: methyl-accepting chemotaxis sensory transducer [K05874]
* Bamb_4834: methyl-accepting chemotaxis sensory transducer [K05874]
* Bamb_5380: methyl-accepting chemotaxis sensory transducer [K05874]
* Bamb_4714: methyl-accepting chemotaxis sensory transducer with Pas/Pac sensor [K03776]
* Bamb_4715: methyl-accepting chemotaxis sensory transducer with Pas/Pac sensor [K03776]
* Bamb_0170: CheW protein [K03408]
* Bamb_0169: CheA signal transduction histidine kinase [K03407; EC 2.7.13.3]
* Bamb_3462: putative CheA signal transduction histidine kinase [K03407; EC 2.7.13.3]
* Bamb_0168: response regulator receiver protein [K03413]
* Bamb_0175: response regulator receiver protein [K03413]
* Bamb_3466: response regulator receiver protein [K03413]
* Bamb_0174: response regulator receiver modulated CheB methylesterase [K03412; EC 3.1.1.61, 3.5.1.44]
* Bamb_5515: MCP methyltransferase, CheR-type [K13486]
* Bamb_5513: methyl-accepting chemotaxis sensory transducer [K13487]
* Bamb_5514: CheW protein [K13488]
* Bamb_5516: CheW protein [K13489]
* Bamb_5517: CheA signal transduction histidine kinase [K13490]
* Bamb_3450: response regulator receiver modulated CheB methylesterase [K13491; EC 3.1.1.61]
* Bamb_5518: response regulator receiver modulated CheB methylesterase [K13491; EC 3.1.1.61]
* Bamb_3449: response regulator receiver modulated diguanylate cyclase [K11444; EC 2.7.7.65]
* Bamb_6123: TRAP dicarboxylate transporter, DctP subunit [K11688]
* Bamb_6124: Tripartite ATP-independent periplasmic transporter, DctQ component [K11689]
* Bamb_6125: TRAP dicarboxylate transporter, DctM subunit [K11690]
* Bamb_0567: L-aspartate ABC transporter ATP-binding protein / L-glutamate ABC transporter ATP-binding protein [K10004; EC 7.4.2.1]
* Bamb_0566: L-glutamate ABC transporter membrane protein / L-aspartate ABC transporter membrane protein [K10002]
* Bamb_0565: L-glutamate ABC transporter membrane protein / L-aspartate ABC transporter membrane protein [K10003]
* Bamb_0564: L-aspartate-binding protein / L-glutamate-binding protein [K10001]
* Bamb_2212: amino acid ABC transporter substrate-binding protein, PAAT family [K10001]
* Bamb_1214: cyclic nucleotide-binding protein [K10914]
* Bamb_2589: transcriptional regulator, Crp/Fnr family [K10914]
* Bamb_5286: Enoyl-CoA hydratase/isomerase [K13816]
* Bamb_4370: Glutaminase [K01425; EC 3.5.1.2]
* Bamb_3141: periplasmic sensor signal transduction histidine kinase [K15011; EC 2.7.13.3]
* Bamb_3140: response regulator receiver protein [K15012]
* Bamb_0359: ubiquinol-cytochrome c reductase, iron-sulfur subunit [K00411; EC 7.1.1.8]
* Bamb_0360: Cytochrome b/b6, N-terminal domain protein [K00412]
* Bamb_0361: cytochrome c1 [K00413]
* Bamb_0205: cytochrome c, class I [K08738]
* Bamb_2512: cytochrome c, class I [K08738]
* Bamb_2877: cytochrome bd quinol oxidase subunit 1 apoprotein [K00425; EC 7.1.1.7]
* Bamb_4818: cytochrome bd quinol oxidase subunit 1 apoprotein [K00425; EC 7.1.1.7]
* Bamb_5685: cytochrome bd quinol oxidase subunit 1 apoprotein [K00425; EC 7.1.1.7]
* Bamb_2878: cytochrome bd quinol oxidase subunit 2 apoprotein [K00426; EC 7.1.1.7]
* Bamb_4819: cytochrome bd quinol oxidase subunit 2 apoprotein [K00426; EC 7.1.1.7]
* Bamb_5684: cytochrome bd quinol oxidase subunit 2 apoprotein [K00426; EC 7.1.1.7]
* Bamb_2879: cyd operon protein YbgT [K00424; EC 7.1.1.7]
* Bamb_3585: type I secretion outer membrane protein, TolC family [K12340]
* Bamb_4114: outer membrane efflux protein [K12340]
* Bamb_3621: polysaccharide export protein [K01991]
* Bamb_5118: polysaccharide export protein [K01991]
* Bamb_5549: polysaccharide export protein [K01991]
* Bamb_6173: polysaccharide export protein [K01991]
* Bamb_6483: polysaccharide export protein [K01991]
* Bamb_2165: protein tyrosine phosphatase [K25307; EC 3.1.3.48]
* Bamb_5117: protein tyrosine phosphatase [K25307; EC 3.1.3.48]
* Bamb_5548: protein tyrosine phosphatase [K25307; EC 3.1.3.48]
* Bamb_6174: protein tyrosine phosphatase [K25307; EC 3.1.3.48]
* Bamb_3622: conserved hypothetical protein [K16692; EC 2.7.10.3]
* Bamb_5116: exopolysaccharide transport protein family [K16692; EC 2.7.10.3]
* Bamb_5550: conserved hypothetical protein [K16692; EC 2.7.10.3]
* Bamb_6175: exopolysaccharide transport protein family [K16692; EC 2.7.10.3]
* Bamb_6487: conserved hypothetical protein [K16692; EC 2.7.10.3]
* Bamb_5473: UDP-N-Acetylglucosamine 2-epimerase [K01791; EC 5.1.3.14]
* Bamb_4118: autoinducer synthesis protein [K13061; EC 2.3.1.184]
* Bamb_6053: autoinducer synthesis protein [K13061; EC 2.3.1.184]
* Bamb_4116: transcriptional regulator, LuxR family [K19666]
* Bamb_3072: putative anti-sigma-28 factor, FlgM [K02398]
